Organism: Canicola haemoglobinophilus. Proteins placed by automatic annotation (unreviewed entries).

Sub-pathway: orotate from (S)-dihydroorotate (quinone route)
Step 1 of 1: dihydroorotate dehydrogenase (quinone) (EC 1.3.5.2). Genes: pyrD (NCTC1659_01935, A0A1V4AZL7)
  (S)-dihydroorotate + a quinone = orotate + a quinol [RHEA:30187]

Sub-pathway: UMP from orotate
Step 1 of 2: orotate phosphoribosyltransferase (EC 2.4.2.10). Genes: pyrE (NCTC1659_01096, A0A1V4B2A3)
  orotidine 5'-phosphate + diphosphate = orotate + 5-phospho-alpha-D-ribose 1-diphosphate [RHEA:10380]
Step 2 of 2: orotidine-5'-phosphate decarboxylase (EC 4.1.1.23). Genes: pyrF (NCTC1659_02129, A0A1V4B0N4)
  orotidine 5'-phosphate + H(+) = UMP + CO2 [RHEA:11596]

Pathway: UMP biosynthesis via de novo pathway (pyrimidine metabolism) in Canicola haemoglobinophilus.
